One subsystem of AGORA2 Vallitalea guaymasensis L81, a genome-scale metabolic model of Vallitalea guaymasensis L81, version 2.01: 10 reactions and 13 genes.

1. Alanine glyoxylate aminotransferase (irreversible), EC 2.6.1.44
   L-alanine + glyoxylate => Glycine + Pyruvate  (cytosol)
   Genes: VguL81_RS24045 and unknown gene

2. Alanine dehydrogenase (EC 1.4.1.1)
   L-alanine + H2O + NAD+ <=> H+ + NADH + Ammonium + Pyruvate  (cytosol)
   Genes: VguL81_RS23400

3. Alanine Racemase, EC 5.1.1.1
   L-alanine <=> D-alanine  (cytosol)
   Genes: VguL81_RS19735 or VguL81_RS22515 or VguL81_RS21105

4. D-alanine--D-alanine ligase (EC 6.3.2.4)
   2 D-alanine + ATP => ADP + D-Alanyl-D-alanine + H+ + phosphate  (cytosol)

5. Argininosuccinate Lyase, EC 4.3.2.1
   N(omega)-(L-Arginino)succinate <=> L-arginine + Fumarate  (cytosol)
   Genes: VguL81_RS01605

6. Argininosuccinate Synthase, EC 6.3.4.5
   L-aspartate + ATP + L-citrulline => AMP + N(omega)-(L-Arginino)succinate + H+ + Diphosphate  (cytosol)
   Genes: VguL81_RS01600

7. Asparagine Synthase (Glutamine-Hydrolysing), EC 6.3.5.4
   L-aspartate + ATP + L-glutamine + H2O => AMP + L-asparagine + L-glutamate + H+ + Diphosphate  (cytosol)
   Genes: VguL81_RS13195

8. L-Asparagine Amidohydrolase / Cyanoamino Acid Metabolism / Nitrogen Metabolism Ec:3.5.1.1 Ec:3.5.1.38
   L-asparagine + H2O => L-aspartate + Ammonium  (cytosol)
   Genes: VguL81_RS11975

9. asparagine synthetase, EC 6.3.1.1
   L-aspartate + ATP + Ammonium => AMP + L-asparagine + H+ + Diphosphate  (cytosol)
   Genes: VguL81_RS17205

10. Aspartate Transaminase, EC 2.6.1.1
   2-Oxoglutarate + L-aspartate <=> L-glutamate + Oxaloacetate  (cytosol)
   Genes: VguL81_RS20370 or VguL81_RS12370 or VguL81_RS24515

Genes: VguL81_RS24045, VguL81_RS23400, VguL81_RS19735, VguL81_RS22515, VguL81_RS21105, VguL81_RS01605, VguL81_RS01600, VguL81_RS13195, VguL81_RS17205, VguL81_RS20370, VguL81_RS12370, VguL81_RS24515, VguL81_RS11975

Subsystem: Alanine and aspartate metabolism